Pyridoxal 5'-phosphate salvage in Charadrius vociferus

Class: Cofactor metabolism. Proteins placed by automatic annotation (unreviewed entries).

Sub-pathway: pyridoxal 5'-phosphate from pyridoxal
Step 1 of 1: pyridoxal kinase (EC 2.7.1.35). Genes: N301_07381 (A0A0A0AWK5)
  pyridoxal + ATP = pyridoxal 5'-phosphate + ADP + H(+) [RHEA:10224]
  pyridoxine + ATP = pyridoxine 5'-phosphate + ADP + H(+) [RHEA:25108]
  pyridoxamine + ATP = pyridoxamine 5'-phosphate + ADP + H(+) [RHEA:25104]
